Organism: secondary endosymbiont of Heteropsylla cubana. Proteins placed by automatic annotation (unreviewed entries).

Sub-pathway: S-adenosyl-L-methionine from L-methionine
Step 1 of 1: methionine adenosyltransferase (EC 2.5.1.6). Genes: metK (A35E_00160, J3TGD5)
  L-methionine + ATP + H2O = S-adenosyl-L-methionine + phosphate + diphosphate [RHEA:21080]

Pathway: S-adenosyl-L-methionine biosynthesis (amino-acid biosynthesis) in secondary endosymbiont of Heteropsylla cubana.
